Organism: Kalanchoe laxiflora
Source: PlantRegMap
Method: promoter scan with the factor's binding motif, no further support

Genes with the motif in their promoter (458):
Kaladp0001s0070, Kaladp0001s0140, Kaladp0001s0148, Kaladp0001s0168, Kaladp0002s0008, Kaladp0003s0017, Kaladp0003s0049, Kaladp0006s0080, Kaladp0007s0013, Kaladp0007s0027, Kaladp0007s0067, Kaladp0007s0098, Kaladp0008s0037, Kaladp0008s0163, Kaladp0008s0378, Kaladp0008s0384, Kaladp0008s0432, Kaladp0008s0574, Kaladp0008s0620, Kaladp0008s0642, Kaladp0008s0714, Kaladp0008s0780, Kaladp0008s0856, Kaladp0008s0859, Kaladp0008s0872,
Kaladp0010s0088, Kaladp0010s0135, Kaladp0010s0136, Kaladp0010s0137, Kaladp0010s0138, Kaladp0010s0139, Kaladp0011s0214, Kaladp0011s0278, Kaladp0011s0339, Kaladp0011s0424, Kaladp0011s0436, Kaladp0011s0470, Kaladp0011s0531, Kaladp0011s0695, Kaladp0011s0718, Kaladp0011s0764, Kaladp0011s0784, Kaladp0011s0838, Kaladp0011s1009, Kaladp0011s1050, Kaladp0011s1070, Kaladp0011s1080, Kaladp0011s1086, Kaladp0011s1110, Kaladp0011s1240,
Kaladp0011s1289, Kaladp0012s0060, Kaladp0012s0061, Kaladp0012s0081, Kaladp0012s0101, Kaladp0013s0020, Kaladp0013s0021, Kaladp0014s0011, Kaladp0015s0049, Kaladp0015s0088, Kaladp0015s0090, Kaladp0015s0221, Kaladp0016s0286, Kaladp0016s0330, Kaladp0016s0389, Kaladp0016s0403, Kaladp0017s0002, Kaladp0018s0030, Kaladp0018s0055, Kaladp0018s0195, Kaladp0018s0287, Kaladp0018s0289, Kaladp0019s0001, Kaladp0019s0067, Kaladp0019s0079,
Kaladp0019s0080, Kaladp0019s0081, Kaladp0020s0014, Kaladp0020s0171, Kaladp0020s0223, Kaladp0021s0031, Kaladp0021s0043, Kaladp0021s0051, Kaladp0021s0052, Kaladp0022s0039, Kaladp0022s0080, Kaladp0022s0217, Kaladp0023s0062, Kaladp0023s0076, Kaladp0024s0080, Kaladp0024s0087, Kaladp0024s0305, Kaladp0024s0319, Kaladp0024s0349, Kaladp0024s0354, Kaladp0024s0462, Kaladp0024s0475, Kaladp0024s0495, Kaladp0024s0623, Kaladp0024s0794,
Kaladp0024s0852, Kaladp0024s0903, Kaladp0025s0011, Kaladp0026s0001, Kaladp0026s0008, Kaladp0026s0013, Kaladp0026s0035, Kaladp0026s0136, Kaladp0026s0137, Kaladp0027s0025, Kaladp0027s0084, Kaladp0030s0028, Kaladp0030s0050, Kaladp0030s0068, Kaladp0030s0113, Kaladp0030s0114, Kaladp0030s0115, Kaladp0030s0157, Kaladp0031s0118, Kaladp0032s0149, Kaladp0032s0399, Kaladp0032s0454, Kaladp0033s0023, Kaladp0033s0069, Kaladp0033s0077,
Kaladp0033s0101, Kaladp0034s0066, Kaladp0034s0067, Kaladp0034s0220, Kaladp0035s0025, Kaladp0035s0045, Kaladp0036s0005, Kaladp0036s0045, Kaladp0036s0057, Kaladp0036s0119, Kaladp0036s0127, Kaladp0036s0171, Kaladp0036s0246, Kaladp0036s0264, Kaladp0037s0052, Kaladp0037s0053, Kaladp0037s0130, Kaladp0037s0149, Kaladp0037s0179, Kaladp0037s0182, Kaladp0037s0199, Kaladp0037s0317, Kaladp0037s0334, Kaladp0037s0484, Kaladp0037s0499,
Kaladp0037s0505, Kaladp0038s0066, Kaladp0038s0093, Kaladp0038s0126, Kaladp0038s0134, Kaladp0039s0009, Kaladp0039s0037, Kaladp0039s0120, Kaladp0039s0129, Kaladp0039s0396, Kaladp0039s0517, Kaladp0039s0557, Kaladp0039s0575, Kaladp0039s0751, Kaladp0040s0088, Kaladp0040s0101, Kaladp0040s0169, Kaladp0040s0189, Kaladp0040s0220, Kaladp0040s0478, Kaladp0040s0479, Kaladp0040s0494, Kaladp0040s0511, Kaladp0040s0512, Kaladp0040s0597,
Kaladp0040s0611, Kaladp0040s0656, Kaladp0041s0001, Kaladp0042s0018, Kaladp0042s0023, Kaladp0042s0024, Kaladp0042s0030, Kaladp0042s0156, Kaladp0042s0343, Kaladp0043s0100, Kaladp0043s0111, Kaladp0043s0154, Kaladp0043s0208, Kaladp0043s0209, Kaladp0043s0263, Kaladp0043s0274, Kaladp0043s0297, Kaladp0044s0019, Kaladp0044s0046, Kaladp0044s0089, Kaladp0044s0090, Kaladp0044s0099, Kaladp0045s0070, Kaladp0045s0076, Kaladp0045s0126,
Kaladp0045s0176, Kaladp0045s0216, Kaladp0045s0400, Kaladp0045s0406, Kaladp0045s0410, Kaladp0045s0483, Kaladp0045s0541, Kaladp0046s0053, Kaladp0046s0256, Kaladp0047s0022, Kaladp0047s0111, Kaladp0047s0127, Kaladp0048s0001, Kaladp0048s0011, Kaladp0048s0110, Kaladp0048s0267, Kaladp0048s0347, Kaladp0048s0418, Kaladp0048s0425, Kaladp0048s0456, Kaladp0048s0483, Kaladp0048s0575, Kaladp0048s0611, Kaladp0048s0613, Kaladp0048s0617,
Kaladp0048s0728, Kaladp0050s0037, Kaladp0050s0119, Kaladp0050s0167, Kaladp0053s0042, Kaladp0053s0091, Kaladp0053s0108, Kaladp0053s0216, Kaladp0053s0223, Kaladp0053s0258, Kaladp0053s0267, Kaladp0053s0269, Kaladp0053s0417, Kaladp0053s0661, Kaladp0054s0066, Kaladp0055s0148, Kaladp0055s0152, Kaladp0055s0157, Kaladp0055s0277, Kaladp0055s0388, Kaladp0055s0389, Kaladp0055s0394, Kaladp0055s0489, Kaladp0056s0009, Kaladp0056s0046,
Kaladp0056s0115, Kaladp0057s0037, Kaladp0057s0137, Kaladp0058s0055, Kaladp0058s0059, Kaladp0058s0154, Kaladp0058s0187, Kaladp0058s0213, Kaladp0058s0217, Kaladp0058s0236, Kaladp0058s0290, Kaladp0058s0292, Kaladp0058s0330, Kaladp0058s0423, Kaladp0058s0484, Kaladp0058s0534, Kaladp0059s0019, Kaladp0059s0145, Kaladp0059s0168, Kaladp0059s0172, Kaladp0059s0269, Kaladp0060s0125, Kaladp0060s0137, Kaladp0060s0254, Kaladp0060s0395,
Kaladp0060s0409, Kaladp0061s0115, Kaladp0062s0098, Kaladp0062s0115, Kaladp0062s0136, Kaladp0063s0039, Kaladp0063s0041, Kaladp0063s0043, Kaladp0063s0054, Kaladp0064s0123, Kaladp0064s0167, Kaladp0065s0057, Kaladp0066s0006, Kaladp0066s0024, Kaladp0066s0101, Kaladp0067s0020, Kaladp0067s0033, Kaladp0067s0047, Kaladp0067s0058, Kaladp0067s0131, Kaladp0067s0176, Kaladp0067s0269, Kaladp0068s0109, Kaladp0068s0116, Kaladp0068s0137,
Kaladp0068s0160, Kaladp0068s0209, Kaladp0068s0275, Kaladp0068s0286, Kaladp0068s0288, Kaladp0068s0377, Kaladp0070s0148, Kaladp0071s0059, Kaladp0071s0227, Kaladp0071s0240, Kaladp0073s0049, Kaladp0073s0074, Kaladp0073s0111, Kaladp0075s0004, Kaladp0075s0027, Kaladp0075s0045, Kaladp0075s0061, Kaladp0075s0064, Kaladp0076s0007, Kaladp0076s0127, Kaladp0076s0137, Kaladp0076s0159, Kaladp0076s0180, Kaladp0076s0209, Kaladp0079s0006,
Kaladp0079s0059, Kaladp0079s0060, Kaladp0079s0123, Kaladp0080s0134, Kaladp0080s0165, Kaladp0081s0002, Kaladp0081s0014, Kaladp0081s0030, Kaladp0081s0311, Kaladp0082s0122, Kaladp0082s0135, Kaladp0083s0065, Kaladp0084s0082, Kaladp0085s0149, Kaladp0087s0036, Kaladp0087s0080, Kaladp0087s0129, Kaladp0087s0162, Kaladp0089s0014, Kaladp0089s0060, Kaladp0089s0080, Kaladp0089s0098, Kaladp0091s0015, Kaladp0091s0029, Kaladp0091s0077,
Kaladp0092s0001, Kaladp0092s0010, Kaladp0092s0054, Kaladp0092s0060, Kaladp0092s0067, Kaladp0092s0070, Kaladp0092s0110, Kaladp0092s0159, Kaladp0092s0184, Kaladp0093s0017, Kaladp0093s0127, Kaladp0093s0184, Kaladp0095s0056, Kaladp0095s0107, Kaladp0095s0155, Kaladp0095s0279, Kaladp0095s0316, Kaladp0095s0325, Kaladp0095s0360, Kaladp0095s0366, Kaladp0095s0369, Kaladp0095s0378, Kaladp0095s0403, Kaladp0095s0643, Kaladp0095s0800,
Kaladp0095s0848, Kaladp0095s0861, Kaladp0096s0003, Kaladp0096s0015, Kaladp0096s0061, Kaladp0096s0103, Kaladp0096s0104, Kaladp0096s0105, Kaladp0099s0021, Kaladp0099s0134, Kaladp0100s0002, Kaladp0100s0023, Kaladp0100s0043, Kaladp0101s0130, Kaladp0101s0145, Kaladp0101s0319, Kaladp0102s0014, Kaladp0102s0046, Kaladp0102s0085, Kaladp0102s0086, Kaladp0114s0006, Kaladp0114s0008, Kaladp0122s0001, Kaladp0158s0003, Kaladp0158s0011,
Kaladp0170s0003, Kaladp0171s0001, Kaladp0247s0011, Kaladp0266s0030, Kaladp0332s0001, Kaladp0334s0003, Kaladp0351s0026, Kaladp0393s0010, Kaladp0417s0004, Kaladp0427s0019, Kaladp0442s0004, Kaladp0442s0050, Kaladp0472s0019, Kaladp0473s0001, Kaladp0515s0016, Kaladp0515s0191, Kaladp0520s0008, Kaladp0538s0001, Kaladp0550s0003, Kaladp0569s0002, Kaladp0574s0011, Kaladp0588s0008, Kaladp0589s0007, Kaladp0674s0020, Kaladp0674s0029,
Kaladp0674s0036, Kaladp0674s0111, Kaladp0674s0124, Kaladp0674s0177, Kaladp0791s0006, Kaladp0808s0034, Kaladp0808s0047, Kaladp0809s0004, Kaladp0809s0069, Kaladp0809s0070, Kaladp0824s0015, Kaladp0834s0004, Kaladp0840s0015, Kaladp0845s0001, Kaladp0872s0009, Kaladp0881s0003, Kaladp0902s0015, Kaladp0911s0007, Kaladp0912s0001, Kaladp0996s0005, Kaladp1006s0009, Kaladp1016s0011, Kaladp1036s0003, Kaladp1047s0004, Kaladp1119s0003,
Kaladp1129s0006, Kaladp1145s0002, Kaladp1192s0015, Kaladp1219s0001, Kaladp1222s0053, Kaladp1233s0002, Kaladp1295s0020, Kaladp1303s0001

Regulon: Kaladp0040s0751 targets
